# Protein processing in endoplasmic reticulum - Thauera aminoaromatica
KEGG pathway tmz04141
Organism: Thauera aminoaromatica (Prokaryotes > Bacteria > Betaproteobacteria > Thauera)
Projected from a reference pathway through KEGG orthologs, so not all of it need apply to this organism.
Class: Genetic Information Processing > Folding, sorting and degradation

Genes
* Tmz1t_1372: heat shock protein Hsp90 [K04079]
* Tmz1t_1165: heat shock protein Hsp20 [K13993]
